A KEGG organism pathway
Organism: Paenibacillus bovis (Prokaryotes > Bacteria > Bacilli > Paenibacillus)
The steps and any description are KEGG's general ones. This genome's genes are matched to them by orthology.

## Reactions
- beta-Alanine => Pantothenate. ATP + (R)-Pantoate + beta-Alanine <=> AMP + Diphosphate + Pantothenate (R02473, EC 6.3.2.1). Catalysed by pantoate--beta-alanine ligase: AR543_16340.
- L-Aspartate => beta-Alanine. L-Aspartate <=> beta-Alanine + CO2 (R00489, EC 4.1.1.11). Catalysed by aspartate 1-decarboxylase: AR543_16335.
- 3-Aminopropanal => beta-Alanine. 3-Aminopropanal + NAD+ + H2O <=> beta-Alanine + NADH + H+ (R00904, EC 1.2.1.3). Catalysed by aldehyde dehydrogenase (NAD+): AR543_04690, AR543_12310, AR543_14095, AR543_19500.
- 4-Aminobutyraldehyde => 4-Aminobutanoate. 4-Aminobutyraldehyde + NAD+ + H2O <=> 4-Aminobutanoate + NADH + H+ (R02549, EC 1.2.1.3). Catalysed by aldehyde dehydrogenase (NAD+): AR543_04690, AR543_12310, AR543_14095, AR543_19500.

This pathway is beta-Alanine metabolism - Paenibacillus bovis.
KEGG pathway pbv00410
Class: Metabolism > Metabolism of other amino acids
